One subsystem of Gut microbiome atlas model msp_1131, a genome-scale metabolic model of unclassified Eggerthella (metagenomic species pangenome msp_1131): 5 reactions.
The model file names no subsystems; reactions are grouped by the subsystem or pathway that their identifiers have in BiGG, VMH, KEGG or MetaCyc, so a group may be only a fragment of its pathway.

- H2O + Formylmethanofuran ⇌ Formate + Methanofuran in the cytosol. rxn07849 (EC 1.2.99.5), no gene assigned.
- NADP + Formate → NADPH + CO2 in the cytosol. Formate:NADP+ oxidoreductase (EC 1.2.1.43), no gene assigned.
- ATP + D-fructose-6-phosphate → ADP + D-fructose-1,6-bisphosphate in the cytosol. ATP:D-fructose-6-phosphate 1-phosphotransferase (EC 2.7.1.11), no gene assigned.
- H2O + D-fructose-1,6-bisphosphate → Phosphate + H+ + D-fructose-6-phosphate in the cytosol. D-Fructose-1,6-bisphosphate 1-phosphohydrolase (EC 3.1.3.11), no gene assigned.
- D-fructose-1,6-bisphosphate ⇌ Glycerone-phosphate + Glyceraldehyde3-phosphate in the cytosol. D-Fructose-1,6-bisphosphate D-glyceraldehyde-3-phosphate-lyase (EC 4.1.2.13), no gene assigned.

Subsystem: Methane metabolism